Organism: Pandoraea terrigena. Proteins placed by automatic annotation (unreviewed entries).

Sub-pathway: 7,8-diaminononanoate from 8-amino-7-oxononanoate (SAM route)
Step 1 of 1: adenosylmethionine--8-amino-7-oxononanoate transaminase (EC 2.6.1.62). Genes: bioA (PTE31013_00445, A0A5E4S162)
  (8S)-8-amino-7-oxononanoate + S-adenosyl-L-methionine = S-adenosyl-4-methylsulfanyl-2-oxobutanoate + (7R,8S)-7,8-diammoniononanoate [RHEA:16861]

Sub-pathway: biotin from 7,8-diaminononanoate
Step 1 of 2: dethiobiotin synthase (EC 6.3.3.3). Genes: bioD1 (PTE31013_00443, A0A5E4RWA0)
  (7R,8S)-7,8-diammoniononanoate + CO2 + ATP = (4R,5S)-dethiobiotin + ADP + phosphate + 3 H(+) [RHEA:15805]
Step 2 of 2: biotin synthase (EC 2.8.1.6). Genes: bioB (PTE31013_00442, A0A5E4RW80)
  (4R,5S)-dethiobiotin + (sulfur carrier)-SH + 2 reduced [2Fe-2S]-[ferredoxin] + 2 S-adenosyl-L-methionine = (sulfur carrier)-H + biotin + 2 5'-deoxyadenosine + 2 L-methionine + 2 oxidized [2Fe-2S]-[ferredoxin] [RHEA:22060]

Not placed at a step:
Member: malonyl-[acyl-carrier protein] O-methyltransferase (EC 2.1.1.197). Genes: bioC (PTE31013_00535, A0A5E4S305)
  malonyl-[ACP] + S-adenosyl-L-methionine = malonyl-[ACP] methyl ester + S-adenosyl-L-homocysteine [RHEA:17105]
Member: 8-amino-7-oxononanoate synthase (EC 2.3.1.47). Genes: bioF (PTE31013_00444, A0A5E4S138)
  6-carboxyhexanoyl-[ACP] + L-alanine + H(+) = (8S)-8-amino-7-oxononanoate + holo-[ACP] + CO2 [RHEA:42288]

Pathway: biotin biosynthesis (cofactor biosynthesis) in Pandoraea terrigena.
